Organism: Anhinga rufa. Proteins placed by automatic annotation (unreviewed entries).

Other members. Genes: Gda (ANHRUF_R00925, A0A7L3G768)

Pathway: guanine degradation (purine metabolism) in Anhinga rufa.
